Lipid metabolism > fatty acid biosynthesis > plastidial fatty acid synthase (ptFAS) system > ketoacyl-ACP reductase (KAR)
Zea mays, MapMan bin assignment (PLAZA 5.0)

Identifier: 5.1.4.4
Parent bin: Lipid metabolism > fatty acid biosynthesis > plastidial fatty acid synthase (ptFAS) system

Genes assigned to this bin (4):
Zm00001eb086000 LOC100273168 LOC100272980 LOC100274506
